RNA processing > RNA surveillance > mRNA deadenylation-dependent decay > mRNA deadenylation > CCR4-NOT complex
Cardamine hirsuta, MapMan bin assignment (PLAZA 5.0)

Identifier: 16.4.2.1.2
Parent bin: RNA processing > RNA surveillance > mRNA deadenylation-dependent decay > mRNA deadenylation
Child terms with annotated genes: RNA processing > RNA surveillance > mRNA deadenylation-dependent decay > mRNA deadenylation > CCR4-NOT complex > deadenylase component CCR4 (4); RNA processing > RNA surveillance > mRNA deadenylation-dependent decay > mRNA deadenylation > CCR4-NOT complex > deadenylase component CAF1 (2); RNA processing > RNA surveillance > mRNA deadenylation-dependent decay > mRNA deadenylation > CCR4-NOT complex > scaffold component NOT1 (2); RNA processing > RNA surveillance > mRNA deadenylation-dependent decay > mRNA deadenylation > CCR4-NOT complex > component NOT2 (2); RNA processing > RNA surveillance > mRNA deadenylation-dependent decay > mRNA deadenylation > CCR4-NOT complex > component NOT3/5 (3); RNA processing > RNA surveillance > mRNA deadenylation-dependent decay > mRNA deadenylation > CCR4-NOT complex > component NOT4 (5)

RNA processing > RNA surveillance > mRNA deadenylation-dependent decay > mRNA deadenylation > CCR4-NOT complex > deadenylase component CCR4 (4):
- CARHR137610
- CARHR137620
- CARHR168950
- CARHR168970

RNA processing > RNA surveillance > mRNA deadenylation-dependent decay > mRNA deadenylation > CCR4-NOT complex > deadenylase component CAF1 (2):
CARHR104630, CARHR191310

RNA processing > RNA surveillance > mRNA deadenylation-dependent decay > mRNA deadenylation > CCR4-NOT complex > scaffold component NOT1 (2):
CARHR000250, CARHR248060

RNA processing > RNA surveillance > mRNA deadenylation-dependent decay > mRNA deadenylation > CCR4-NOT complex > component NOT2 (2):
- CARHR273280
- CARHR007480

RNA processing > RNA surveillance > mRNA deadenylation-dependent decay > mRNA deadenylation > CCR4-NOT complex > component NOT3/5 (3):
- CARHR217110
- CARHR194830
- CARHR217100

RNA processing > RNA surveillance > mRNA deadenylation-dependent decay > mRNA deadenylation > CCR4-NOT complex > component NOT4 (5):
- CARHR118710
- CARHR121550
- CARHR154080
- CARHR273820
- CARHR273830
